Organism: Diaporthe ampelina. Proteins placed by automatic annotation (unreviewed entries).

Sub-pathway: L-leucine from 3-methyl-2-oxobutanoate
Step 2 of 4: 3-isopropylmalate dehydratase (EC 4.2.1.33). Genes: UCDDA912_g04023 (A0A0G2FPX6)
  (2R,3S)-3-isopropylmalate = (2S)-2-isopropylmalate [RHEA:32287]

Pathway: L-leucine biosynthesis (amino-acid biosynthesis) in Diaporthe ampelina.
